16S rRNA modification in Ponticoccus alexandrii C31

Genome GCF_016806125.1 (Alphaproteobacteria); 12 of 16 orthologous groups present.

- RsmA, 16S rRNA A1518 and A1519 N6-dimethyltransferase RsmA/KsgA/DIM1 (COG0030; EC 2.1.1.182): GQA70_RS08025 (WP_023850224.1, 277 aa)
- RsmB, 16S rRNA C967 or C1407 C5-methylase, RsmB/RsmF family (COG0144; EC 2.1.1.176): GQA70_RS03145 (WP_023849890.1, 425 aa), GQA70_RS09185 (WP_039615947.1, 384 aa)
- RsmC, 16S rRNA G1207 or 23S rRNA G1835 methylase RsmC/RlmG (COG2813; EC 2.1.1.172;EC 2.1.1.174): GQA70_RS17795 (WP_023851183.1, 327 aa)
- RsmD, 16S rRNA G966 N2-methylase RsmD (COG0742; EC 2.1.1.171): GQA70_RS03620 (WP_023849792.1, 191 aa)
- RsmE, 16S rRNA U1498 N3-methylase RsmE (COG1385; EC 2.1.1.193): GQA70_RS03250 (WP_031322348.1, 245 aa)
- RsmG, 16S rRNA G527 N7-methylase RsmG (COG0357; EC 2.1.1.170): GQA70_RS19470 (WP_251374154.1, 174 aa)
- RmsH, 16S rRNA C1402 N4-methylase RsmH (COG0275; EC 2.1.1.199): GQA70_RS12945 (WP_023851756.1, 324 aa)
- RsmI, 16S rRNA C1402 (ribose-2'-O) methylase RsmI (COG0313; EC 2.1.1.198): GQA70_RS16400 (WP_251374108.1, 296 aa)
- RimM, 16S rRNA maturation factor RimM (COG0806): GQA70_RS17550 (WP_031322728.1, 170 aa)
- RsuA, 16S rRNA U516 or 23S rRNA U2605 pseudouridylate synthase RsuA (COG1187; EC 5.4.99.19): GQA70_RS17815 (WP_023851186.1, 181 aa), GQA70_RS17825 (WP_023851188.1, 281 aa)
- YbeY, 16S rRNA maturation RNase YbeY (COG0319): GQA70_RS16140 (WP_023849526.1, 172 aa)
- RlmE, 16S rRNA U1369 methylase RlmE/FtsJ (COG0293): GQA70_RS09470 (WP_023850718.1, 236 aa)
Not found in this genome: IMP4 (COG2136), Nop10 (COG2260), Tsr3 (COG2042), GAR1 (COG3277)
